Anaplerotic Reactions in Virgibacillus siamensis Marseille P2607
Subsystem of EMBL GEMs Virgibacillus siamensis Marseille P2607, a genome-scale metabolic model of Virgibacillus siamensis Marseille P2607. It holds 6 reactions and 5 genes.
The model file names no subsystems; reactions are grouped by the subsystem or pathway that their identifiers have in BiGG, VMH, KEGG or MetaCyc, so a group may be only a fragment of its pathway.

1. Isocitrate lyase (ICL), EC 4.1.3.1
   Isocitrate => Glyoxylate + Succinate  (cytosol)
   Genes: WP_077327929.1

2. Malate synthase (MALS), EC 2.3.3.9
   Acetyl-CoA + Glyoxylate + H2O => CoA + H+ + L-Malate  (cytosol)
   Genes: WP_077328457.1

3. Malic enzyme (NAD) (ME1), EC 1.1.1.39
   L-Malate + NAD+ => CO2 + NADH + Pyruvate  (cytosol)
   Genes: WP_077327451.1

4. Malic enzyme (NADP) (ME2), EC 1.1.1.40
   L-Malate + NADP+ => CO2 + NADPH + Pyruvate  (cytosol)
   Genes: WP_077327451.1

5. Inorganic diphosphatase (PPA), EC 3.6.1.1
   H2O + Diphosphate => H+ + 2 Phosphate  (cytosol)
   Genes: WP_077324675.1

6. Phosphoenolpyruvate carboxykinase (PPCK), EC 4.1.1.49
   ATP + Oxaloacetate => ADP + CO2 + Phosphoenolpyruvate  (cytosol)
   Genes: WP_077327646.1

Genes: WP_077327929.1, WP_077328457.1, WP_077327451.1, WP_077324675.1, WP_077327646.1